Alpha-ribazole biosynthesis in Nocardia terrae

Class: Nucleoside biosynthesis. Proteins placed by automatic annotation (unreviewed entries).

Sub-pathway: alpha-ribazole from 5,6-dimethylbenzimidazole
Step 1 of 2: nicotinate-nucleotide--dimethylbenzimidazole phosphoribosyltransferase (EC 2.4.2.21). Genes: cobT (GPX89_34110, A0A7K1V714)
  5,6-dimethylbenzimidazole + nicotinate beta-D-ribonucleotide = alpha-ribazole 5'-phosphate + nicotinate + H(+) [RHEA:11196]
